# Vitamin B6 metabolism - Colwellia psychrerythraea
KEGG pathway cps00750
Organism: Colwellia psychrerythraea (Prokaryotes > Bacteria > other Gammaproteobacteria > Colwellia)
Derived from the reference map by orthology, which does not show that the pathway is active here.
Class: Metabolism > Metabolism of cofactors and vitamins

[Pyridoxal phosphate biosynthesis, erythrose-4P => pyridoxal-P (module M00124, complete in this genome)]
(1) D-Erythrose 4-phosphate <=> 4-Phospho-D-erythronate. D-Erythrose 4-phosphate + NAD+ + H2O <=> 4-Phospho-D-erythronate + NADH + H+ (R01825, EC 1.2.1.72). Catalysed by D-erythrose 4-phosphate dehydrogenase: epd (CPS_3873).
(2) 4-Phospho-D-erythronate <=> 2-Oxo-3-hydroxy-4-phosphobutanoate. 4-Phospho-D-erythronate + NAD+ <=> 2-Oxo-3-hydroxy-4-phosphobutanoate + NADH + H+ (R04210, EC 1.1.1.290). Catalysed by erythronate-4-phosphate dehydrogenase: pdxB (CPS_3806).
(3) 2-Oxo-3-hydroxy-4-phosphobutanoate <=> O-Phospho-4-hydroxy-L-threonine. O-Phospho-4-hydroxy-L-threonine + 2-Oxoglutarate <=> 2-Oxo-3-hydroxy-4-phosphobutanoate + L-Glutamate (R05085, EC 2.6.1.52). Catalysed by phosphoserine aminotransferase: serC (CPS_2332).
(4) O-Phospho-4-hydroxy-L-threonine => 2-Amino-3-oxo-4-phosphonooxybutyrate. O-Phospho-4-hydroxy-L-threonine + NAD+ <=> 2-Amino-3-oxo-4-phosphonooxybutyrate + NADH + H+ (R05681, EC 1.1.1.262). Catalysed by 4-hydroxythreonine-4-phosphate dehydrogenase: pdxA (CPS_4525).
(5) 2-Amino-3-oxo-4-phosphonooxybutyrate => 3-Amino-2-oxopropyl phosphate. 2-Amino-3-oxo-4-phosphonooxybutyrate <=> 3-Amino-2-oxopropyl phosphate + CO2 (R07406, EC 1.1.1.262). Catalysed by 4-hydroxythreonine-4-phosphate dehydrogenase: pdxA.
(6) 3-Amino-2-oxopropyl phosphate => Pyridoxine phosphate. 3-Amino-2-oxopropyl phosphate + 1-Deoxy-D-xylulose 5-phosphate <=> Pyridoxine phosphate + Orthophosphate + 2 H2O (R05838, EC 2.6.99.2). Catalysed by pyridoxine 5-phosphate synthase: pdxJ (CPS_4119).
(7) Pyridoxine phosphate => Pyridoxal phosphate. Pyridoxine phosphate + Oxygen <=> Hydrogen peroxide + Pyridoxal phosphate (R00278, EC 1.4.3.5). Catalysed by pyridoxamine 5'-phosphate oxidase: pdxH (CPS_1053).

[Further reactions]
* O-Phospho-4-hydroxy-L-threonine => 4-Hydroxy-L-threonine. O-Phospho-4-hydroxy-L-threonine + H2O <=> 4-Hydroxy-L-threonine + Orthophosphate (R05086, EC 4.2.3.1). Catalysed by threonine synthase: thrC (CPS_4289).
* Pyridoxine <=> Pyridoxal. Pyridoxine + Oxygen <=> Pyridoxal + Hydrogen peroxide (R01711, EC 1.4.3.5). Catalysed by pyridoxamine 5'-phosphate oxidase: pdxH.
* Pyridoxamine phosphate => Pyridoxal phosphate. Pyridoxamine phosphate + H2O + Oxygen <=> Pyridoxal phosphate + Ammonia + Hydrogen peroxide (R00277, EC 1.4.3.5). Catalysed by pyridoxamine 5'-phosphate oxidase: pdxH.
* Pyridoxamine <=> Pyridoxal. Pyridoxamine + H2O + Oxygen <=> Pyridoxal + Ammonia + Hydrogen peroxide (R01710, EC 1.4.3.5). Catalysed by pyridoxamine 5'-phosphate oxidase: pdxH.

[Compounds on the reference map, across all species]
Pyridoxal phosphate; L-Glutamine; D-Ribose 5-phosphate; D-Glyceraldehyde 3-phosphate; Succinate semialdehyde; Pyridoxal; Glycolaldehyde; D-Erythrose 4-phosphate; Pyridoxine; Pyridoxamine; Pyridoxine phosphate; Pyridoxamine phosphate; 4-Pyridoxate; 4-Pyridoxolactone; 2-(Acetamidomethylene)succinate; 3-Hydroxy-2-methylpyridine-5-carboxylate; 4-Phospho-D-erythronate; 2-(Hydroxymethyl)-4-oxobutanoate; 3-Hydroxy-2-methylpyridine-4,5-dicarboxylate; 2-(Hydroxymethyl)-3-(acetamidomethylene)succinate; 3-Hydroxy-4-hydroxymethyl-2-methylpyridine-5-carboxylate; 2-Methyl-3-hydroxy-5-formylpyridine-4-carboxylate; Isopyridoxal; 5-Pyridoxolactone; 2-Oxo-3-hydroxy-4-phosphobutanoate; O-Phospho-4-hydroxy-L-threonine; 4-Hydroxy-L-threonine; 2-Amino-3-oxo-4-phosphonooxybutyrate; 3-Amino-2-oxopropyl phosphate

[Modules complete in this genome]
* Pyridoxal phosphate biosynthesis, erythrose-4P => pyridoxal-P (M00124)

[Related pathways]
* Glycolysis / Gluconeogenesis; Pentose phosphate pathway; Glyoxylate and dicarboxylate metabolism; Butanoate metabolism; Thiamine metabolism
